Organism: Corythaixoides concolor. Proteins placed by automatic annotation (unreviewed entries).

Other members. Genes: Phkb (CORCON_R00550, A0A7L0F0T8), Phka2 (CORCON_R08353, A0A7L0FFK5), Phka1 (CORCON_R06961, A0A7L0FXM1)

Pathway: glycogen metabolism (glycan biosynthesis) in Corythaixoides concolor.
